# Lysine degradation - Thermaerobacter composti
KEGG pathway tcp00310
Organism: Thermaerobacter composti (Prokaryotes > Bacteria > Clostridia > Thermaerobacter)
Genes are placed on KEGG's reference pathway by orthology. The organism may not use every step.
Only part of this genome's gene assignments is listed here.
Class: Metabolism > Amino acid metabolism

## Reactions
* 5-Aminopentanoate <=> 5-Oxopentanoate. 5-Aminopentanoate + 2-Oxoglutarate <=> 5-Oxopentanoate + L-Glutamate (R02274, EC 2.6.1.48). Catalysed by 4-aminobutyrate aminotransferase / (S)-3-amino-2-methylpropionate transaminase / 5-aminovalerate transaminase: gabT (Q5761_12145).
* Glutaryl-CoA => Crotonoyl-CoA. Glutaryl-CoA + Electron-transferring flavoprotein <=> Crotonoyl-CoA + Reduced electron-transferring flavoprotein + CO2 (R02488, EC 1.3.8.6). Catalysed by glutaryl-CoA dehydrogenase: Q5761_03520.
* Crotonoyl-CoA => (S)-3-Hydroxybutanoyl-CoA. (S)-3-Hydroxybutanoyl-CoA <=> Crotonoyl-CoA + H2O (R03026, EC 4.2.1.17). Catalysed by enoyl-CoA hydratase: Q5761_07170.
* Acetoacetyl-CoA => Acetyl-CoA. 2 Acetyl-CoA <=> CoA + Acetoacetyl-CoA (R00238, EC 2.3.1.9). Catalysed by acetyl-CoA C-acetyltransferase: Q5761_01220.
* Enzyme N6-(dihydrolipoyl)lysine => Enzyme N6-(lipoyl)lysine. Enzyme N6-(dihydrolipoyl)lysine + NAD+ <=> Enzyme N6-(lipoyl)lysine + NADH + H+ (R07618, EC 1.8.1.4). Catalysed by dihydrolipoyl dehydrogenase: lpdA (Q5761_08450), Q5761_09280.
* D-Lysine <=> 6-Amino-2-oxohexanoate. D-Lysine + 2-Oxo acid <=> 6-Amino-2-oxohexanoate + D-Amino acid (R02851, EC 2.6.1.21). Catalysed by D-alanine transaminase: dat (Q5761_01370).
* 4-Trimethylammoniobutanal => 4-Trimethylammoniobutanoate. 4-Trimethylammoniobutanal + NAD+ + H2O <=> 4-Trimethylammoniobutanoate + NADH + H+ (R03283, EC 1.2.1.3). Catalysed by aldehyde dehydrogenase (NAD+): Q5761_07790.
